# RNA biosynthesis > transcriptional regulation > Homeobox  transcription factor superfamily > transcription factor (PINTOX)

Organism: Allium sativum
Source: MapMan bin assignment (PLAZA 5.0)

Genes assigned to this bin (2):
- Asa8G00296
- Asa8G00302

Identifier: 15.5.3.10
Parent bin: RNA biosynthesis > transcriptional regulation > Homeobox  transcription factor superfamily
